Organism: Lupinus albus
Source: MapMan bin assignment (PLAZA 5.0)

Factor (6):
Lalb_Chr01g0020241, Lalb_Chr08g0236801, Lalb_Chr15g0087291, Lalb_Chr23g0273361, Lalb_Chr20g0107741, Lalb_Chr11g0070051

Factor (3):
Lalb_Chr09g0334741, Lalb_Chr14g0371681, Lalb_Chr24g0397481

Factor (3):
Lalb_Chr03g0039991 Lalb_Chr05g0225191 Lalb_Chr01g0021531

Factor (2):
Lalb_Chr11g0075981, Lalb_Chr01g0023751

MapMan bin: Protein biosynthesis > organelle machinery > translation elongation
Identifier: 17.7.4
Parent bin: Protein biosynthesis > organelle machinery
Child terms with annotated genes: Protein biosynthesis > organelle machinery > translation elongation > elongation factor (EF-Tu) (6); Protein biosynthesis > organelle machinery > translation elongation > elongation factor (EF-Ts) (3); Protein biosynthesis > organelle machinery > translation elongation > elongation factor (EF-G) (3); Protein biosynthesis > organelle machinery > translation elongation > elongation factor (EF-P) (2)
